3,4-dihydroxybenzoate biosynthesis in Fusarium mundagurra

Class: Aromatic compound metabolism. Proteins placed by automatic annotation (unreviewed entries).

Sub-pathway: 3,4-dihydroxybenzoate from 3-dehydroquinate
Step 1 of 2: 3-dehydroquinate dehydratase (EC 4.2.1.10). Genes: qutE (FMUND_14816, A0A8H5XSF3)
  3-dehydroquinate = 3-dehydroshikimate + H2O [RHEA:21096]
